Arginine and proline metabolism in unclassified Bacteroides (metagenomic species pangenome msp_0293)
Subsystem of Gut microbiome atlas model msp_0293, a genome-scale metabolic model of unclassified Bacteroides (metagenomic species pangenome msp_0293). It holds 21 reactions.
The model file names no subsystems; reactions are grouped by the subsystem or pathway that their identifiers have in BiGG, VMH, KEGG or MetaCyc, so a group may be only a fragment of its pathway.

reaction | equation | compartment | EC | gene rule | PMID
rxn00395: L-Arginine iminohydrolase | H2O + L-Arginine => NH3 + Citrulline | cytosol | 3.5.3.6 | - | -
rxn00405: L-Arginine carboxy-lyase | L-Arginine + H+ => CO2 + Agmatine | cytosol | 4.1.1.19 | - | -
rxn00858: Agmatine amidinohydrolase | H2O + Agmatine => Urea + Putrescine | cytosol | 3.5.3.11 | - | -
rxn00855: Acetyl-CoA:alkane-alpha,omega-diamine N-acetyltransferase | Acetyl-CoA + Putrescine => CoA + H+ + N-Acetylputrescine | cytosol | 2.3.1.57 | - | -
rxn01029: Agmatine iminohydrolase | H2O + Agmatine => NH3 + N-Carbamoylputrescine | cytosol | 3.5.3.12 | - | -
rxn00853: N-Carbamoylputrescine amidohydrolase | H2O + 2 H+ + N-Carbamoylputrescine => CO2 + NH3 + Putrescine | cytosol | 3.5.1.53 | - | -
rxn00469: N2-Acetyl-L-ornithine amidohydrolase | H2O + N-Acetylornithine => Acetate + Ornithine | cytosol | 3.5.1.14, 3.5.1.16 | - | -
rxn00929: L-Proline:NAD+ 5-oxidoreductase | NAD + L-Proline <=> NADH + H+ + 1-Pyrroline-5-carboxylate | cytosol | 1.5.1.2 | - | -
rxn00931: L-Proline:NADP+ 5-oxidoreductase | NADP + L-Proline <=> NADPH + H+ + 1-Pyrroline-5-carboxylate | cytosol | 1.5.1.2 | - | -
rxn01459: 4-Aminobutyraldehyde:NAD+ oxidoreductase | H2O + NADP + 4-Aminobutanal => NADPH + 2 H+ + GABA | cytosol | 1.2.1.3 | - | -
rxn01464: alpha-Aminobutyryl histidine hydrolase | H2O + Homocarnosine <=> L-Histidine + GABA | cytosol | 3.4.13.3 | - | -
rxn01637: N2-Acetyl-L-ornithine:2-oxoglutarate aminotransferase | 2-Oxoglutarate + N-Acetylornithine <=> L-Glutamate + 2-Acetamido-5-oxopentanoate | cytosol | 2.6.1.11 | - | -
rxn00179: ATP:L-glutamate 5-phosphotransferase | ATP + L-Glutamate + H+ <=> ADP + L-Glutamyl 5-phosphate | cytosol | 2.7.2.11 | - | -
rxn02373: L-Glutamate-5-semialdehyde:NADP+ 5-oxidoreductase (phosphorylationg) | NADP + Phosphate + L-Glutamate5-semialdehyde <=> NADPH + L-Glutamyl 5-phosphate | cytosol | 1.2.1.41 | - | -
rxn02465: N-Acetyl-L-glutamate-5-semialdehyde:NADP+ 5-oxidoreductase | NADP + Phosphate + 2-Acetamido-5-oxopentanoate <=> NADPH + n-acetylglutamyl-phosphate | cytosol | 1.2.1.38 | - | -
rxn01917: ATP:N-acetyl-L-glutamate 5-phosphotransferase | ATP + H+ + N-Acetyl-L-glutamate <=> ADP + n-acetylglutamyl-phosphate | cytosol | 2.7.2.8 | - | -
rxn01851: 4-aminobutanal:NAD+ 1-oxidoreductase | H2O + NAD + 4-Aminobutanal => NADH + 2 H+ + GABA | cytosol | 1.2.1.19, 1.2.1.3 | - | -
rxn02356: trans-4-Hydroxy-L-proline:NAD+ 5-oxidoreductase | NAD + trans-4-Hydroxy-L-proline <=> NADH + H+ + 3-Hydroxy-L-1-pyrroline-5-carboxylate | cytosol | 1.5.1.2, 1.5.1.12 | - | -
rxn02358: trans-4-Hydroxy-L-proline:NADP+ 5-oxidoreductase | NADP + trans-4-Hydroxy-L-proline <=> NADPH + H+ + 3-Hydroxy-L-1-pyrroline-5-carboxylate | cytosol | 1.5.1.2, 1.5.1.12 | - | -
rxn03423: N4-Acetylaminobutanal:NAD+ oxidoreductase | H2O + NAD + N4-Acetylaminobutanal => NADH + 2 H+ + 4-Acetamidobutanoate | cytosol | 1.2.1.3 | - | -
rxn14372: carbamoyl-phosphate:N2-succinyl-L-ornithine carbamoyltransferase | Carbamoylphosphate + N2-Succinyl-L-ornithine <=> Phosphate + N-Succinyl-L-citrulline | cytosol | 2.1.3.11 | - | -